A KEGG organism pathway
Organism: Allobosea sp. Tri-49 (Prokaryotes > Bacteria > Alphaproteobacteria > Allobosea)
Genes are placed on KEGG's reference pathway by orthology. The organism may not use every step.

[Reaction sequence 1 (genes listed for only part of it)]
1) D-Glyceraldehyde 3-phosphate + Pyruvate <=> 1-Deoxy-D-xylulose 5-phosphate. Pyruvate + D-Glyceraldehyde 3-phosphate <=> 1-Deoxy-D-xylulose 5-phosphate + CO2 (R05636, EC 2.2.1.7). Catalysed by 1-deoxy-D-xylulose-5-phosphate synthase: BLM15_13365.
2) 1-Deoxy-D-xylulose 5-phosphate => 2-C-Methyl-D-erythritol 4-phosphate. 2-C-Methyl-D-erythritol 4-phosphate + NADP+ <=> 1-Deoxy-D-xylulose 5-phosphate + NADPH + H+ (R05688, EC 1.1.1.267). Catalysed by 1-deoxy-D-xylulose-5-phosphate reductoisomerase: BLM15_05675.
3) 2-C-Methyl-D-erythritol 4-phosphate => 4-(Cytidine 5'-diphospho)-2-C-methyl-D-erythritol. 2-C-Methyl-D-erythritol 4-phosphate + CTP <=> 4-(Cytidine 5'-diphospho)-2-C-methyl-D-erythritol + Diphosphate (R05633, EC 2.7.7.60). Catalysed by 2-C-methyl-D-erythritol 4-phosphate cytidylyltransferase / 2-C-methyl-D-erythritol 2,4-cyclodiphosphate synthase: ispDF (BLM15_06465).
4) 4-(Cytidine 5'-diphospho)-2-C-methyl-D-erythritol => 2-Phospho-4-(cytidine 5'-diphospho)-2-C-methyl-D-erythritol. 4-(Cytidine 5'-diphospho)-2-C-methyl-D-erythritol + ATP <=> 2-Phospho-4-(cytidine 5'-diphospho)-2-C-methyl-D-erythritol + ADP (R05634, EC 2.7.1.148). Catalysed by 4-diphosphocytidyl-2-C-methyl-D-erythritol kinase: BLM15_14640.
5) 2-Phospho-4-(cytidine 5'-diphospho)-2-C-methyl-D-erythritol => 2-C-Methyl-D-erythritol 2,4-cyclodiphosphate. 2-Phospho-4-(cytidine 5'-diphospho)-2-C-methyl-D-erythritol <=> 2-C-Methyl-D-erythritol 2,4-cyclodiphosphate + CMP (R05637, EC 4.6.1.12). Catalysed by 2-C-methyl-D-erythritol 4-phosphate cytidylyltransferase / 2-C-methyl-D-erythritol 2,4-cyclodiphosphate synthase: ispDF.
6) 2-C-Methyl-D-erythritol 2,4-cyclodiphosphate => 1-Hydroxy-2-methyl-2-butenyl 4-diphosphate. 2-C-Methyl-D-erythritol 2,4-cyclodiphosphate + 2 Reduced ferredoxin <=> 1-Hydroxy-2-methyl-2-butenyl 4-diphosphate + H2O + 2 Oxidized ferredoxin (R08689, EC 1.17.7.1). Catalysed by (E)-4-hydroxy-3-methylbut-2-enyl-diphosphate synthase: BLM15_23425. Alternatively: 1-Hydroxy-2-methyl-2-butenyl 4-diphosphate + H2O + Oxidized flavodoxin <=> 2-C-Methyl-D-erythritol 2,4-cyclodiphosphate + Reduced flavodoxin (R10859, EC 1.17.7.3). Catalysed by (E)-4-hydroxy-3-methylbut-2-enyl-diphosphate synthase: BLM15_23425.
7) 1-Hydroxy-2-methyl-2-butenyl 4-diphosphate => Isopentenyl diphosphate. 1-Hydroxy-2-methyl-2-butenyl 4-diphosphate + 2 Reduced ferredoxin + 2 H+ <=> Isopentenyl diphosphate + 2 Oxidized ferredoxin + H2O (R05884, EC 1.17.7.4). Catalysed by 4-hydroxy-3-methylbut-2-en-1-yl diphosphate reductase: BLM15_14885.
8) Isopentenyl diphosphate <=> Dimethylallyl diphosphate. Reaction R01123. No gene is listed for this step.

[Reaction sequence 2 (genes listed for only part of it)]
1) Dimethylallyl diphosphate + Isopentenyl diphosphate => Geranyl diphosphate. Dimethylallyl diphosphate + Isopentenyl diphosphate <=> Diphosphate + Geranyl diphosphate (R01658, EC 2.5.1.1). Catalysed by farnesyl diphosphate synthase: BLM15_23435.
2) Geranyl diphosphate + Isopentenyl diphosphate => trans,trans-Farnesyl diphosphate. Geranyl diphosphate + Isopentenyl diphosphate <=> Diphosphate + trans,trans-Farnesyl diphosphate (R02003, EC 2.5.1.10). Catalysed by farnesyl diphosphate synthase: BLM15_23435.
3) trans,trans-Farnesyl diphosphate + Isopentenyl diphosphate => Geranylgeranyl diphosphate. Reaction R02061. No gene is listed for this step.

[Further reactions]
* Acetyl-CoA <=> Acetoacetyl-CoA. 2 Acetyl-CoA <=> CoA + Acetoacetyl-CoA (R00238, EC 2.3.1.16, 2.3.1.9). Catalysed by acetyl-CoA C-acetyltransferase: BLM15_09370, BLM15_09480, BLM15_15160, BLM15_17815, BLM15_23465, BLM15_27780, BLM15_27300.
* (S)-3-Hydroxy-3-methylglutaryl-CoA <=> (R)-Mevalonate. (R)-Mevalonate + CoA + 2 NAD+ <=> (S)-3-Hydroxy-3-methylglutaryl-CoA + 2 NADH + 2 H+ (R02081, EC 1.1.1.88). Catalysed by hydroxymethylglutaryl-CoA reductase: BLM15_06145.
* 1-Hydroxy-2-methyl-2-butenyl 4-diphosphate => Dimethylallyl diphosphate. Dimethylallyl diphosphate + 2 Oxidized ferredoxin + H2O <=> 1-Hydroxy-2-methyl-2-butenyl 4-diphosphate + 2 Reduced ferredoxin + 2 H+ (R08210, EC 1.17.7.4). Catalysed by 4-hydroxy-3-methylbut-2-en-1-yl diphosphate reductase: BLM15_14885.
* trans,trans-Farnesyl diphosphate => di-trans,poly-cis-Undecaprenyl diphosphate. trans,trans-Farnesyl diphosphate + 8 Isopentenyl diphosphate <=> di-trans,poly-cis-Undecaprenyl diphosphate + 8 Diphosphate (R06447, EC 2.5.1.31). Catalysed by undecaprenyl diphosphate synthase: BLM15_05665.
* trans,trans-Farnesyl diphosphate => all-trans-Octaprenyl diphosphate. trans,trans-Farnesyl diphosphate + 5 Isopentenyl diphosphate <=> all-trans-Octaprenyl diphosphate + 5 Diphosphate (R09248, EC 2.5.1.90). Catalysed by octaprenyl-diphosphate synthase: BLM15_14630.

The pathway described above: Terpenoid backbone biosynthesis - Allobosea sp. Tri-49
KEGG pathway boi00900
Class: Metabolism > Metabolism of terpenoids and polyketides
